EMBL GEMs Bacillus enclensis SGD 1123: Murein Biosynthesis
Organism: Bacillus enclensis SGD 1123
5 reactions and 3 genes.
The model file names no subsystems; reactions are grouped by the subsystem or pathway that their identifiers have in BiGG, VMH, KEGG or MetaCyc, so a group may be only a fragment of its pathway.

1. N-Acetylneuraminate pyruvate-lyase, EC 2.5.1.56
   N-Acetyl-D-mannosamine + H2O + Phosphoenolpyruvate → N-Acetylneuraminate + Phosphate  (cytosol)

2. Murein D,D-carboxypeptidase (murein5p3p) (periplasm), EC 3.4.16.4
   H2O + Two linked disacharide pentapeptide and tripeptide murein units (uncrosslinked, middle of chain) → D-Alanine + Two linked disacharide tetrapeptide and tripeptide murein units (uncrosslinked, middle of chain)  (periplasm)

3. Murein polymerizing transglycosylase
   2 Undecaprenyl-diphospho-N-acetylmuramoyl-(N-acetylglucosamine)-L-ala-D-glu-meso-2,6-diaminopimeloyl-D-ala-D-ala [cytosol] → 2 H+ [cytosol] + 2 Undecaprenyl diphosphate [cytosol] + Two linked disacharide pentapeptide murein units (uncrosslinked, middle of chain) [periplasm]
   Genes: WP_058299464.1 or WP_082641663.1

4. Murein crosslinking transpeptidase 1B:(A2pm->A2pm) (periplasm)
   Two linked disacharide pentapeptide murein units (uncrosslinked, middle of chain) → D-Alanyl-D-alanine + Two disacharide linked murein units, pentapeptide corsslinked tripeptide (A2pm->A2pm) (middle of chain)  (periplasm)
   Genes: WP_058297840.1

5. Murein L,D-carboxypeptidase (murein5px3p) (periplasm), EC 3.4.17.13
   H2O + Two disacharide linked murein units, pentapeptide corsslinked tripeptide (A2pm->A2pm) (middle of chain) → D-Alanyl-D-alanine + Two disacharide linked murein units, tripeptide crosslinked tripeptide (A2pm->A2pm) (middle of chain)  (periplasm)

Genes: WP_058297840.1, WP_058299464.1, WP_082641663.1